cd74b+cd44b
Organism: Danio rerio

Ligands in cell-cell communication lists:
1. mif: listed by CellChatDB; MIF signalling; secreted signaling; PMID 29637711, 26175090